Organism: Oryza sativa ssp. indica
Source: MapMan bin assignment (PLAZA 5.0)

FtsZ prokaryotic-tubulin filaments (3):
OsR498G0306664100.01, OsR498G0409447000.01, OsR498G0510938000.01

FtsZ ring placement (6):
OsR498G0611479700.01, OsR498G0917935800.01, OsR498G1221663000.01, OsR498G0202871200.01, OsR498G0409485000.01, OsR498G0409167600.01

Dynamin-like protein (1):
OsR498G1221044200.01

ARC5-recruitment factor (4):
OsR498G0203370000.01, OsR498G0713433200.01, OsR498G0100453200.01, OsR498G0612587500.01

Regulatory protein (1):
OsR498G0205063900.01

Partitioning factor (1):
OsR498G0713645400.01

Thylakoid integrity regulatory factor (1):
OsR498G0510763700.01

Peptidoglycan system (4):
OsR498G0100394100.01 OsR498G0101118000.01 OsR498G0715007500.01 OsR498G1019142000.01

MapMan bin: Cell cycle organisation > organelle division > plastid division
Identifier: 13.6.1
Parent bin: Cell cycle organisation > organelle division
Child terms with annotated genes: Cell cycle organisation > organelle division > plastid division > FtsZ prokaryotic-tubulin filaments (3); Cell cycle organisation > organelle division > plastid division > FtsZ ring placement (6); Cell cycle organisation > organelle division > plastid division > dynamin-like protein (ARC5) (1); Cell cycle organisation > organelle division > plastid division > ARC5-recruitment factor (PDV) (4); Cell cycle organisation > organelle division > plastid division > regulatory protein (GC1/SulA) (1); Cell cycle organisation > organelle division > plastid division > plastid-nucleoid partitioning factor (YLMG1) (1); Cell cycle organisation > organelle division > plastid division > thylakoid integrity regulatory factor (FZL) (1); Cell cycle organisation > organelle division > plastid division > peptidoglycan system (4)
